Organism: Ureibacillus sinduriensis BLB-1 = JCM 15800. Proteins placed by automatic annotation (unreviewed entries).

Sub-pathway: chorismate from D-erythrose 4-phosphate and phosphoenolpyruvate
Step 2 of 7: 3-dehydroquinate synthase (EC 4.2.3.4). Genes: aroB (CD33_19310, A0A0A3IH30)
  7-phospho-2-dehydro-3-deoxy-D-arabino-heptonate = 3-dehydroquinate + phosphate [RHEA:21968]
Step 3 of 7: 3-dehydroquinate dehydratase (EC 4.2.1.10). Genes: aroQ (CD33_16165, A0A0A3HQD9)
  3-dehydroquinate = 3-dehydroshikimate + H2O [RHEA:21096]
Step 4 of 7: shikimate dehydrogenase (NADP(+)) (EC 1.1.1.25). Genes: aroE (CD33_15495, A0A0A3HQ22)
  shikimate + NADP(+) = 3-dehydroshikimate + NADPH + H(+) [RHEA:17737]
Step 5 of 7: shikimate kinase (EC 2.7.1.71). Genes: aroK (CD33_16115, A0A0A3HQD1)
  shikimate + ATP = 3-phosphoshikimate + ADP + H(+) [RHEA:13121]
Step 6 of 7: 3-phosphoshikimate 1-carboxyvinyltransferase (EC 2.5.1.19). Genes: aroA (CD33_19330, A0A0A3HNJ1)
  3-phosphoshikimate + phosphoenolpyruvate = 5-O-(1-carboxyvinyl)-3-phosphoshikimate + phosphate [RHEA:21256]
Step 7 of 7: chorismate synthase (EC 4.2.3.5). Genes: aroC (CD33_19305, A0A0A3HNI5)
  5-O-(1-carboxyvinyl)-3-phosphoshikimate = chorismate + phosphate [RHEA:21020]

Pathway: chorismate biosynthesis (metabolic intermediate biosynthesis) in Ureibacillus sinduriensis BLB-1 = JCM 15800.
